Organism: Halomonas lysinitropha. Proteins placed by automatic annotation (unreviewed entries).

Member: glucosamine-1-phosphate N-acetyltransferase (EC 2.3.1.157); UDP-N-acetylglucosamine diphosphorylase (EC 2.7.7.23). Genes: glmU (HALO32_00307, A0A5K1I2D0)
  alpha-D-glucosamine 1-phosphate + acetyl-CoA = N-acetyl-alpha-D-glucosamine 1-phosphate + CoA + H(+) [RHEA:13725]
  N-acetyl-alpha-D-glucosamine 1-phosphate + UTP + H(+) = UDP-N-acetyl-alpha-D-glucosamine + diphosphate [RHEA:13509]
Member: UDP-3-O-(3-hydroxymyristoyl)glucosamine N-acyltransferase (EC 2.3.1.191). Genes: lpxD (HALO32_01924, A0A5K1I2C4)
  a UDP-3-O-[(3R)-3-hydroxyacyl]-alpha-D-glucosamine + a (3R)-hydroxyacyl-[ACP] = a UDP-2-N,3-O-bis[(3R)-3-hydroxyacyl]-alpha-D-glucosamine + holo-[ACP] + H(+) [RHEA:53836]
Member: lipid-A-disaccharide synthase (EC 2.4.1.182). Genes: lpxB (HALO32_01927, A0A5K1I6L6)
  a lipid X + a UDP-2-N,3-O-bis[(3R)-3-hydroxyacyl]-alpha-D-glucosamine = a lipid A disaccharide + UDP + H(+) [RHEA:67828]

Pathway: LPS lipid A biosynthesis (bacterial outer membrane biogenesis) in Halomonas lysinitropha.
